Lysine biosynthesis - Dialister pneumosintes
KEGG pathway dpn00300
Organism: Dialister pneumosintes (Prokaryotes > Bacteria > other Bacillota > Dialister)
The steps and any description are KEGG's general ones. This genome's genes are matched to them by orthology.
Class: Metabolism > Amino acid metabolism

[Lysine biosynthesis, DAP dehydrogenase pathway, aspartate => lysine (module M00526, partly present)]
1. L-Aspartate => 4-Phospho-L-aspartate. ATP + L-Aspartate <=> ADP + 4-Phospho-L-aspartate (R00480, EC 2.7.2.4). Catalysed by aspartate kinase: BCB69_02790.
2. 4-Phospho-L-aspartate => L-Aspartate 4-semialdehyde. L-Aspartate 4-semialdehyde + Orthophosphate + NADP+ <=> 4-Phospho-L-aspartate + NADPH + H+ (R02291, EC 1.2.1.11). Catalysed by aspartate-semialdehyde dehydrogenase: BCB69_02580.
3. L-Aspartate 4-semialdehyde => (2S,4S)-4-Hydroxy-2,3,4,5-tetrahydrodipicolinate. L-Aspartate 4-semialdehyde + Pyruvate <=> (2S,4S)-4-Hydroxy-2,3,4,5-tetrahydrodipicolinate + H2O (R10147, EC 4.3.3.7). Catalysed by 4-hydroxy-tetrahydrodipicolinate synthase: BCB69_02575.
4. (2S,4S)-4-Hydroxy-2,3,4,5-tetrahydrodipicolinate => 2,3,4,5-Tetrahydrodipicolinate. 2,3,4,5-Tetrahydrodipicolinate + NAD+ + H2O <=> (2S,4S)-4-Hydroxy-2,3,4,5-tetrahydrodipicolinate + NADH + H+ (R04198, EC 1.17.1.8). Catalysed by 4-hydroxy-tetrahydrodipicolinate reductase: BCB69_02585. Alternatively: 2,3,4,5-Tetrahydrodipicolinate + NADP+ + H2O <=> (2S,4S)-4-Hydroxy-2,3,4,5-tetrahydrodipicolinate + NADPH + H+ (R04199, EC 1.17.1.8). Catalysed by 4-hydroxy-tetrahydrodipicolinate reductase: BCB69_02585.
5. 2,3,4,5-Tetrahydrodipicolinate => L-2-Amino-6-oxoheptanedioate. L-2-Amino-6-oxoheptanedioate <=> 2,3,4,5-Tetrahydrodipicolinate + H2O (R04336). Non-enzymatic.
6. L-2-Amino-6-oxoheptanedioate <=> meso-2,6-Diaminoheptanedioate. meso-2,6-Diaminoheptanedioate + NADP+ + H2O <=> L-2-Amino-6-oxoheptanedioate + Ammonia + NADPH + H+ (R02755, EC 1.4.1.16). Catalysed by diaminopimelate dehydrogenase: BCB69_04270.
7. meso-2,6-Diaminoheptanedioate => L-Lysine. Reaction R00451. No gene is listed for this step.

[Further reactions]
- 2,3,4,5-Tetrahydrodipicolinate <=> LL-2,6-Diaminoheptanedioate. LL-2,6-Diaminoheptanedioate + 2-Oxoglutarate <=> 2,3,4,5-Tetrahydrodipicolinate + L-Glutamate + H2O (R07613, EC 2.6.1.83). Catalysed by LL-diaminopimelate aminotransferase: BCB69_02885.
- meso-2,6-Diaminoheptanedioate => UDP-N-acetylmuramoyl-L-alanyl-gamma-D-glutamyl-meso-2,6-diaminopimelate. ATP + UDP-N-acetylmuramoyl-L-alanyl-D-glutamate + meso-2,6-Diaminoheptanedioate <=> ADP + Orthophosphate + UDP-N-acetylmuramoyl-L-alanyl-gamma-D-glutamyl-meso-2,6-diaminopimelate (R02788, EC 6.3.2.13). Catalysed by UDP-N-acetylmuramoyl-L-alanyl-D-glutamate--2,6-diaminopimelate ligase: BCB69_02760.
- UDP-N-acetylmuramoyl-L-alanyl-gamma-D-glutamyl-meso-2,6-diaminopimelate => UDP-N-acetylmuramoyl-L-alanyl-D-glutamyl-6-carboxy-L-lysyl-D-alanyl-D-alanine. ATP + UDP-N-acetylmuramoyl-L-alanyl-gamma-D-glutamyl-meso-2,6-diaminopimelate + D-Alanyl-D-alanine <=> ADP + Orthophosphate + UDP-N-acetylmuramoyl-L-alanyl-D-glutamyl-6-carboxy-L-lysyl-D-alanyl-D-alanine (R04617, EC 6.3.2.10). Catalysed by UDP-N-acetylmuramoyl-tripeptide--D-alanyl-D-alanine ligase: BCB69_02755.
